AGORA2 Bacteroides barnesiae DSM 18169 JCM 13652: NAD metabolism
Organism: Bacteroides barnesiae DSM 18169 JCM 13652
16 reactions and 13 genes.

- L-aspartate + H2O + O2 → Hydrogen peroxide + Ammonium + Oxaloacetate in the cytosol. L-aspartate oxidase (EC 1.4.3.16), encoded by nadB [C510_RS0105060].
- L-aspartate + Fumarate → H+ + Iminoaspartate + Succinate in the cytosol. L-aspartate oxidase (EC 1.4.3.16), no gene assigned.
- Dihydroxyacetone phosphate + Iminoaspartate → 2 H2O + phosphate + quinolinate(2-) in the cytosol. quinolinate synthase (EC 4.1.99.-), encoded by nadA [C510_RS0111230].
- 2 H+ + 5-Phospho-alpha-D-ribose 1-diphosphate + quinolinate(2-) → CO2 + Nicotinate D-ribonucleotide + Diphosphate in the cytosol. Nicotinate-Nucleotide Diphosphorylase (Carboxylating) (EC 2.4.2.19), encoded by nadC [C510_RS0106690].
- ATP + H+ + Nicotinate D-ribonucleotide → Deamino-NAD+ + Diphosphate in the cytosol. Nicotinate-Nucleotide Adenylyltransferase (EC 2.7.7.1, 2.7.7.18), encoded by nadD [C510_RS0107235].
- ATP + Deamino-NAD+ + Ammonium → AMP + H+ + NAD+ + Diphosphate in the cytosol. NAD synthase (nh3) (EC 6.3.1.5, 6.3.5.1), encoded by C510_RS0103670.
- ATP + Deamino-NAD+ + L-glutamine + H2O → AMP + L-glutamate + H+ + NAD+ + Diphosphate in the cytosol. NAD Synthase (Glutamine-Hydrolysing) (EC 6.3.5.1), encoded by C510_RS0103670.
- 5,6-Dimethylbenzimidazole + Nicotinate D-ribonucleotide → N1-(5-Phospho-alpha-D-ribosyl)-5,6-dimethylbenzimidazole + H+ + Nicotinate in the cytosol. Nicotinate-nucleotide dimethylbenzimidazole phosphoribosyltransferase (EC 2.4.2.21), encoded by cobT [C510_RS0105745].
- H+ + Nicotinate + 5-Phospho-alpha-D-ribose 1-diphosphate → Nicotinate D-ribonucleotide + Diphosphate in the cytosol. NAPRTase (EC 2.4.2.11), encoded by pncB [C510_RS0115385].
- H2O + Nicotinate D-ribonucleotide → Nicotinate D-ribonucleoside + phosphate in the cytosol. Nicotinate D-Ribonucleotide Phosphohydrolase (EC 3.1.3.-, 3.1.3.5), encoded by C510_RS0114765 or C510_RS0114760 or C510_RS0102785.
- ATP + Nicotinate D-ribonucleoside → ADP + H+ + Nicotinate D-ribonucleotide in the cytosol. Nicotinate D-Ribonucleoside Kinase (EC 2.7.1.173), no gene assigned.
- H+ + Nicotinate + alpha-D-Ribose 1-phosphate ⇌ Nicotinate D-ribonucleoside + phosphate in the cytosol. nucleotide phosphatase (EC 2.4.2.1), encoded by C510_RS0108330 or C510_RS0113480.
- L-aspartate + O2 → Hydrogen peroxide + H+ + Iminoaspartate in the cytosol. L-aspartate oxidase (EC 1.4.3.16), encoded by nadB [C510_RS0105060].
- ATP + NAD+ → ADP + H+ + NADP+ in the cytosol. NAD Kinase (EC 2.7.1.23), encoded by C510_RS0112390.
- dTTP + NAD+ → dTDP + H+ + NADP+ in the cytosol. NAD kinase (dTTP) (EC 2.7.1.23), encoded by C510_RS0112390.
- phosphate + N-Ribosylnicotinamide ⇌ H+ + Nicotinamide + alpha-D-Ribose 1-phosphate in the cytosol. Purine-Nucleoside Phosphorylase (EC 2.4.2.-, 2.4.2.1), encoded by C510_RS0113480 or C510_RS0108330.